Organism: Citrus clementina
Source: MapMan bin assignment (PLAZA 5.0)

Genes assigned to this bin (2):
- LOC18033787 (65-kDa microtubule-associated protein 3)
- LOC18033085 (65-kDa microtubule-associated protein 3)

MapMan bin: Cell cycle organisation > cytokinesis > phragmoplast microtubule organization > microtubule-associated protein (MAP65-3)
Identifier: 13.4.3.5
Parent bin: Cell cycle organisation > cytokinesis > phragmoplast microtubule organization
